L-threonine biosynthesis in Arcticibacter pallidicorallinus

Class: Amino-acid biosynthesis. Proteins placed by automatic annotation (unreviewed entries).

Sub-pathway: L-threonine from L-aspartate
Step 1 of 5: aspartate kinase (EC 2.7.2.4). Genes: B0I27_106189 (A0A2T0U3I5), B0I27_104108 (A0A2T0U5C0)
  L-aspartate + ATP = 4-phospho-L-aspartate + ADP [RHEA:23776]
Step 1 of 5: aspartate kinase (EC 2.7.2.4); homoserine dehydrogenase (EC 1.1.1.3). Genes: B0I27_10382 (A0A2T0U6U8)
  L-aspartate + ATP = 4-phospho-L-aspartate + ADP [RHEA:23776]
  L-homoserine + NAD(+) = L-aspartate 4-semialdehyde + NADH + H(+) [RHEA:15757]
  L-homoserine + NADP(+) = L-aspartate 4-semialdehyde + NADPH + H(+) [RHEA:15761]
Step 2 of 5: aspartate-semialdehyde dehydrogenase (EC 1.2.1.11). Genes: asd (B0I27_110110, A0A2T0TW52)
  L-aspartate 4-semialdehyde + phosphate + NADP(+) = 4-phospho-L-aspartate + NADPH + H(+) [RHEA:24284]
Step 3 of 5: homoserine dehydrogenase (EC 1.1.1.3). Genes: B0I27_109126 (A0A2T0TXK4)
  L-homoserine + NADP(+) = L-aspartate 4-semialdehyde + NADPH + H(+) [RHEA:15761]
Step 4 of 5: homoserine kinase (EC 2.7.1.39). Genes: thrB (B0I27_10381, A0A2T0U6S1)
  L-homoserine + ATP = O-phospho-L-homoserine + ADP + H(+) [RHEA:13985]
Step 5 of 5: threonine synthase (EC 4.2.3.1). Genes: B0I27_10380 (A0A2T0U6R9)
  O-phospho-L-homoserine + H2O = L-threonine + phosphate [RHEA:10840]
